Clusters of the STRING functional association network
Organism: Streptomyces canus

MarR family, and Protein serine kinase activity: KUN73579.1, KUN73580.1, KUN73581.1, KUN73582.1, KUN73583.1
Enoyl-CoA hydratase, C-terminal: KUN74289.1, KUN74485.1, KUN73796.1, KUN70003.1, KUN69773.1, KUN62816.1, KUN59357.1
Mixed, incl. PASTA domain, and Cobyric acid synthase, glutamine amidotransferase type 1: def-3, KUN67398.1, KUN67399.1, KUN67401.1, KUN67402.1, KUN67403.1
Mixed, incl. NlpC/P60 family, and Protein of unknown function DUF6328: KUN73653.1, KUN73094.1, KUN73096.1, KUN73097.1, KUN72573.1, KUN70872.1, KUN71295.1, KUN70873.1, KUN70874.1, KUN71296.1, KUN70875.1, KUN70876.1, KUN69051.1, KUN67426.1, KUN67427.1, AQJ46_32685
NlpC/P60 family: KUN73653.1, KUN73094.1, KUN72573.1, KUN69051.1, KUN67426.1, KUN67427.1
Mixed, incl. Lrp/AsnC ligand binding domain, and Rhomboid family: KUN70872.1, KUN71295.1, KUN70873.1, KUN70874.1, KUN70875.1, KUN70876.1
Mixed, incl. Metallo-beta-lactamase superfamily, and Rhodanese Homology Domain: truA, KUN72920.1, KUN72921.1, KUN72924.1, KUN72925.1, KUN72926.1, KUN72928.1, KUN72929.1, rnz, KUN72936.1, ybeY, KUN72938.1, KUN72939.1, KUN72941.1, KUN72942.1, KUN72943.1, KUN72944.1, KUN72102.1, rsmH, KUN71074.1, KUN69284.1, KUN69285.1, KUN68044.1, KUN68022.1, KUN68023.1, KUN68024.1, KUN67302.1, KUN67462.1, KUN67463.1, KUN67464.1, KUN66532.1, KUN64902.1, KUN64979.1, KUN62840.1, KUN62587.1, KUN62588.1, KUN62589.1, KUN62590.1, KUN62591.1, KUN61246.1, KUN59798.1, KUN58046.1, KUN57745.1, KUN57706.1, KUN57403.1
Mixed, incl. Metallo-beta-lactamase superfamily, and Rhodanese Homology Domain: truA, KUN72102.1, rsmH, KUN71074.1, KUN69284.1, KUN69285.1, KUN68044.1, KUN68022.1, KUN68023.1, KUN68024.1, KUN67462.1, KUN67463.1, KUN67464.1, KUN66532.1, KUN64902.1, KUN64979.1, KUN62587.1, KUN62588.1, KUN62589.1, KUN62590.1, KUN62591.1, KUN61246.1, KUN58046.1, KUN57745.1, KUN57706.1, KUN57403.1
Mixed, incl. Rhodanese Homology Domain, and Blockage of phagosome acidification: truA, KUN72102.1, rsmH, KUN71074.1, KUN69284.1, KUN69285.1, KUN67462.1, KUN67463.1, KUN67464.1, KUN66532.1, KUN64902.1, KUN64979.1, KUN61246.1, KUN58046.1, KUN57745.1, KUN57706.1, KUN57403.1
Mixed, incl. Blockage of phagosome acidification, and tRNA pseudouridine synthesis: truA, KUN72102.1, rsmH, KUN71074.1, KUN66532.1, KUN64902.1, KUN64979.1, KUN61246.1, KUN57745.1, KUN57706.1, KUN57403.1
Mixed, incl. Blockage of phagosome acidification, and tRNA pseudouridine synthesis: truA, KUN72102.1, rsmH, KUN64902.1, KUN61246.1, KUN57706.1
Mixed, incl. Steroid biosynthetic process, and 2OG-Fe(II) oxygenase superfamily: KUN62587.1, KUN62588.1, KUN62589.1, KUN62590.1, KUN62591.1
Mixed, incl. tRNA 3-trailer cleavage, and rRNA processing: KUN72920.1, KUN72921.1, KUN72924.1, KUN72925.1, KUN72926.1, KUN72928.1, KUN72929.1, rnz, KUN72936.1, ybeY, KUN72938.1, KUN72939.1, KUN72941.1, KUN72942.1, KUN72943.1, KUN72944.1, KUN67302.1, KUN62840.1, KUN59798.1
Mixed, incl. tRNA 3-trailer cleavage, and HIT-like domain: KUN72920.1, KUN72921.1, KUN72924.1, KUN72925.1, KUN72926.1, KUN72928.1, KUN72929.1, rnz, KUN67302.1, KUN62840.1, KUN59798.1
Mixed, incl. Dihydroorotate dehydrogenase, and PUA-like superfamily: KUN72920.1, KUN72921.1, KUN72924.1, KUN72925.1, KUN72926.1
Mixed, incl. AAA domain, and Cytidine deamination: KUN72936.1, ybeY, KUN72938.1, KUN72939.1, KUN72941.1, KUN72942.1, KUN72943.1, KUN72944.1
Mixed, incl. Transcription factor WhiB, and Protein mannosylation: whiB-2, whiB-3, KUN73699.1, KUN73739.1, KUN73740.1, KUN73743.1, KUN73744.1, KUN73777.1, KUN72352.1, KUN70820.1, KUN70848.1, KUN71012.1, whiB-7, KUN70185.1, KUN69817.1, KUN69096.1, KUN69195.1, KUN69233.1, KUN69299.1, KUN67523.1, KUN66400.1, KUN66530.1, KUN64912.1, KUN64945.1, KUN64948.1, KUN62546.1, KUN62618.1, KUN62547.1, whiB-8, whiB-9, KUN62232.1, KUN61605.1, whiB-10, KUN59703.1, KUN57846.1, KUN57638.1, nucS, whiB-13, KUN57500.1, KUN57501.1, KUN57505.1, KUN55600.1, whiB-14
Mixed, incl. Transcription factor WhiB, and Protein mannosylation: whiB-2, whiB-3, KUN73699.1, KUN73739.1, KUN73740.1, KUN73743.1, KUN73744.1, KUN73777.1, KUN72352.1, KUN70820.1, KUN70848.1, KUN71012.1, whiB-7, KUN70185.1, KUN69817.1, KUN69096.1, KUN69195.1, KUN69233.1, KUN69299.1, KUN67523.1, KUN66400.1, KUN66530.1, KUN64912.1, KUN64945.1, KUN64948.1, whiB-8, whiB-9, KUN62232.1, KUN61605.1, whiB-10, KUN59703.1, KUN57846.1, KUN57638.1, nucS, whiB-13, KUN57500.1, KUN57501.1, KUN57505.1
Mixed, incl. Transcription factor WhiB, and Protein mannosylation: whiB-2, whiB-3, KUN73739.1, KUN73740.1, KUN73743.1, KUN73744.1, KUN73777.1, KUN72352.1, KUN70820.1, KUN70848.1, whiB-7, KUN70185.1, KUN69817.1, KUN69096.1, KUN69195.1, KUN69299.1, KUN67523.1, KUN66400.1, KUN66530.1, KUN64945.1, KUN64948.1, whiB-8, whiB-9, KUN59703.1, KUN57846.1, KUN57638.1, nucS, whiB-13, KUN57500.1, KUN57501.1, KUN57505.1
Mixed, incl. Transcription factor WhiB, and Protein mannosylation: whiB-2, whiB-3, KUN73777.1, KUN72352.1, KUN70820.1, KUN70848.1, whiB-7, KUN70185.1, KUN69817.1, KUN69096.1, KUN69195.1, KUN69299.1, KUN67523.1, KUN66400.1, KUN66530.1, KUN64945.1, KUN64948.1, whiB-8, whiB-9, KUN59703.1, KUN57846.1, KUN57638.1, nucS, whiB-13
Mixed, incl. Transcription factor WhiB, and Protein mannosylation: whiB-3, KUN72352.1, KUN70820.1, KUN70848.1, whiB-7, KUN70185.1, KUN69817.1, KUN69096.1, KUN69195.1, KUN69299.1, KUN67523.1, KUN66530.1, KUN64945.1, KUN64948.1, whiB-8, whiB-9, KUN59703.1, KUN57846.1, nucS
Mixed, incl. Protein mannosylation, and Protein-disulfide reductase (NAD(P)) activity: KUN72352.1, KUN70820.1, KUN70848.1, whiB-7, KUN70185.1, KUN69817.1, KUN69096.1, KUN69195.1, KUN69299.1, KUN67523.1, KUN66530.1, KUN64945.1, KUN64948.1, KUN57846.1
Mixed, incl. Evasion of host immune response, and Chromosome segregation: KUN72352.1, KUN70820.1, KUN70848.1, KUN69096.1, KUN69195.1, KUN66530.1
Transcription factor WhiB, and AAA domain: whiB-2, KUN73777.1, KUN66400.1, KUN57638.1, whiB-13
LytR_cpsA_psr family, and Sortase E: KUN74646.1, KUN73991.1, KUN73738.1, KUN70052.1, KUN70053.1, KUN70054.1, KUN70055.1, KUN70056.1, crgA, KUN64959.1, KUN64960.1, KUN64961.1, KUN64963.1, KUN64964.1, KUN57711.1
LytR_cpsA_psr family: KUN70052.1, KUN70053.1, KUN70054.1, KUN70055.1, KUN70056.1
Mostly uncharacterized, incl. Succinyl-CoA ligase like flavodoxin domain, and Rubredoxin-like zinc ribbon domain (DUF35_N): KUN74315.1, KUN74316.1, KUN74317.1, KUN74318.1, KUN74319.1, KUN74320.1, KUN74321.1, KUN74323.1, KUN74324.1, KUN74325.1, KUN74874.1
Sortase E, and Protein of unknown function DUF881: KUN64959.1, KUN64960.1, KUN64961.1, KUN64963.1, KUN64964.1
Mixed, incl. Rubredoxin-like zinc ribbon domain (DUF35_N), and alpha-Linolenic acid metabolism: KUN74315.1, KUN74316.1, KUN74317.1, KUN74318.1, KUN74319.1
Mixed, incl. RbpA superfamily, and RapZ-like family: KUN73908.1, KUN73912.1, KUN71085.1, KUN71086.1, whiA, rbpA
Mixed, incl. Ppx/GppA phosphatase, and RelA/SpoT: KUN74717.1, KUN70325.1, KUN70119.1, KUN70120.1, KUN70121.1, KUN70122.1, KUN70124.1, KUN70125.1, KUN69260.1, KUN66529.1, KUN62323.1
Transglycosylase-like domain, and Ppx/GppA phosphatase: KUN70120.1, KUN70121.1, KUN70122.1, KUN70124.1, KUN70125.1
Mixed, incl. GTP-binding protein Era, and Peptidase S33 tripeptidyl aminopeptidase-like, C-terminal: KUN73993.1, KUN73760.1, KUN73761.1, KUN73762.1, KUN73763.1, KUN72779.1, KUN72780.1, KUN70040.1, KUN70041.1, KUN69207.1, KUN69208.1, KUN69209.1, KUN67396.1, KUN63901.1, KUN63903.1, KUN63906.1, KUN63907.1, KUN62318.1
Mixed, incl. GTP-binding protein Era, and PDZ domain 6: KUN72779.1, KUN72780.1, KUN70040.1, KUN70041.1, KUN69207.1, KUN69208.1, KUN69209.1, KUN67396.1, KUN63901.1, KUN63903.1, KUN63906.1, KUN63907.1, KUN62318.1
Mixed, incl. GTP-binding protein Era, and Zincin-like metallopeptidase: KUN72779.1, KUN72780.1, KUN70040.1, KUN70041.1, KUN67396.1, KUN62318.1
Peptidase S33 tripeptidyl aminopeptidase-like, C-terminal, and Peptidase dimerisation domain: KUN73993.1, KUN73760.1, KUN73761.1, KUN73762.1, KUN73763.1
Mixed, incl. Ion channel complex, and Ribonuclease H domain: KUN72494.1, KUN72369.1, KUN72370.1, KUN72453.1, KUN72454.1, KUN72455.1, KUN72500.1
Mixed, incl. Proteasomal protein catabolic process, and Mycothiol metabolic process: KUN74153.1, KUN74626.1, prcB, mshB, KUN73935.1, mca, KUN73937.1, greA, KUN73543.1, KUN72835.1, mshA, mshD, corA, KUN67078.1, KUN67079.1, mshC, KUN67085.1, KUN66384.1, arc, KUN66386.1, pup, prcB-2, prcA, KUN66390.1, KUN66391.1, pafA, KUN66395.1, KUN66396.1, KUN66566.1, KUN66397.1, KUN65004.1, KUN65015.1, KUN65143.1, KUN62124.1, KUN59218.1, whiB-12, KUN58055.1, KUN58105.1, KUN57477.1
Mixed, incl. Proteasomal protein catabolic process, and Mycothiol metabolic process: KUN74153.1, KUN74626.1, prcB, mshB, KUN73935.1, mca, KUN73937.1, greA, KUN73543.1, KUN72835.1, mshA, mshD, corA, KUN67078.1, KUN67079.1, mshC, KUN67085.1, KUN66384.1, arc, KUN66386.1, pup, prcB-2, prcA, KUN65004.1, KUN65015.1, KUN65143.1, KUN62124.1, KUN59218.1, whiB-12, KUN58055.1, KUN58105.1, KUN57477.1
Mixed, incl. Proteasomal protein catabolic process, and Phospholipid binding: KUN74153.1, KUN74626.1, prcB, KUN73543.1, KUN67085.1, KUN66384.1, arc, KUN66386.1, pup, prcB-2, prcA, KUN65004.1, KUN59218.1, whiB-12, KUN58055.1, KUN58105.1, KUN57477.1
